Pathway: Phenylalanine, tyrosine and tryptophan biosynthesis - Kosakonia sp. MUSA4
KEGG pathway kou00400
Organism: Kosakonia sp. MUSA4 (Prokaryotes > Bacteria > Enterobacteria > Kosakonia)
Genes are placed on KEGG's reference pathway by orthology. The organism may not use every step.
Class: Metabolism > Amino acid metabolism

[Shikimate pathway, phosphoenolpyruvate + erythrose-4P => chorismate (module M00022, complete in this genome)]
Step 1: Phosphoenolpyruvate + D-Erythrose 4-phosphate => 2-Dehydro-3-deoxy-D-arabino-heptonate 7-phosphate. Phosphoenolpyruvate + D-Erythrose 4-phosphate + H2O <=> 2-Dehydro-3-deoxy-D-arabino-heptonate 7-phosphate + Orthophosphate (R01826, EC 2.5.1.54). Catalysed by 3-deoxy-7-phosphoheptulonate synthase: C0557_07255, C0557_10020, C0557_19050.
Step 2: 2-Dehydro-3-deoxy-D-arabino-heptonate 7-phosphate => 3-Dehydroquinate. 2-Dehydro-3-deoxy-D-arabino-heptonate 7-phosphate <=> 3-Dehydroquinate + Orthophosphate (R03083, EC 4.2.3.4). Catalysed by 3-dehydroquinate synthase: C0557_24350.
Step 3: 3-Dehydroquinate <=> 3-Dehydroshikimate. 3-Dehydroquinate <=> 3-Dehydroshikimate + H2O (R03084, EC 4.2.1.10). Catalysed by 3-dehydroquinate dehydratase I: C0557_15835; 3-dehydroquinate dehydratase II: C0557_13720, aroQ (C0557_23775).
Step 4: 3-Dehydroshikimate <=> Shikimate. Shikimate + NADP+ <=> 3-Dehydroshikimate + NADPH + H+ (R02413, EC 1.1.1.25, 1.1.1.282). Catalysed by shikimate dehydrogenase: C0557_06045, C0557_23885; quinate/shikimate dehydrogenase: C0557_15830.
Step 5: Shikimate => Shikimate 3-phosphate. ATP + Shikimate <=> ADP + Shikimate 3-phosphate (R02412, EC 2.7.1.71). Catalysed by shikimate kinase: C0557_04830, C0557_24355.
Step 6: Shikimate 3-phosphate <=> 5-O-(1-Carboxyvinyl)-3-phosphoshikimate. Phosphoenolpyruvate + Shikimate 3-phosphate <=> Orthophosphate + 5-O-(1-Carboxyvinyl)-3-phosphoshikimate (R03460, EC 2.5.1.19). Catalysed by 3-phosphoshikimate 1-carboxyvinyltransferase: aroA (C0557_08215).
Step 7: 5-O-(1-Carboxyvinyl)-3-phosphoshikimate => Chorismate. 5-O-(1-Carboxyvinyl)-3-phosphoshikimate <=> Chorismate + Orthophosphate (R01714, EC 4.2.3.5). Catalysed by chorismate synthase: C0557_17600.

[Tryptophan biosynthesis, chorismate => tryptophan (module M00023, complete in this genome)]
Step 1: Chorismate => Anthranilate. Chorismate + Ammonia <=> Anthranilate + Pyruvate + H2O (R00985, EC 4.1.3.27). Catalysed by anthranilate synthase component I: C0557_13165; anthranilate synthase/phosphoribosyltransferase: C0557_13170. Alternatively: Chorismate + L-Glutamine <=> Anthranilate + Pyruvate + L-Glutamate (R00986, EC 4.1.3.27). Catalysed by anthranilate synthase component I: C0557_13165; anthranilate synthase/phosphoribosyltransferase: C0557_13170.
Step 2: Anthranilate <=> N-(5-Phospho-D-ribosyl)anthranilate. N-(5-Phospho-D-ribosyl)anthranilate + Diphosphate <=> Anthranilate + 5-Phospho-alpha-D-ribose 1-diphosphate (R01073, EC 2.4.2.18). Catalysed by anthranilate synthase/phosphoribosyltransferase: C0557_13170.
Step 3: N-(5-Phospho-D-ribosyl)anthranilate <=> 1-(2-Carboxyphenylamino)-1-deoxy-D-ribulose 5-phosphate (R03509, EC 5.3.1.24). Catalysed by indole-3-glycerol phosphate synthase / phosphoribosylanthranilate isomerase: C0557_13175.
Step 4: 1-(2-Carboxyphenylamino)-1-deoxy-D-ribulose 5-phosphate <=> Indoleglycerol phosphate. 1-(2-Carboxyphenylamino)-1-deoxy-D-ribulose 5-phosphate <=> Indoleglycerol phosphate + CO2 + H2O (R03508, EC 4.1.1.48). Catalysed by indole-3-glycerol phosphate synthase / phosphoribosylanthranilate isomerase: C0557_13175.
Step 5: Indoleglycerol phosphate <=> L-Tryptophan. L-Serine + Indoleglycerol phosphate <=> L-Tryptophan + D-Glyceraldehyde 3-phosphate + H2O (R02722, EC 4.2.1.20). Catalysed by tryptophan synthase alpha chain: C0557_13185; tryptophan synthase beta chain: trpB (C0557_13180).

[Phenylalanine biosynthesis, chorismate => phenylpyruvate => phenylalanine (module M00024, complete in this genome)]
Step 1: Chorismate <=> Prephenate (R01715, EC 5.4.99.5). Catalysed by chorismate mutase: C0557_00270, C0557_13685; chorismate mutase / prephenate dehydratase: pheA (C0557_19035); chorismate mutase / prephenate dehydrogenase: tyrA (C0557_19045).
Step 2: Prephenate => Phenylpyruvate. Prephenate <=> Phenylpyruvate + H2O + CO2 (R01373, EC 4.2.1.51). Catalysed by chorismate mutase / prephenate dehydratase: pheA.
Step 3: Phenylpyruvate <=> L-Phenylalanine. L-Phenylalanine + 2-Oxoglutarate <=> Phenylpyruvate + L-Glutamate (R00694, EC 2.6.1.1, 2.6.1.57, 2.6.1.9). Catalysed by aspartate aminotransferase: C0557_08320; histidinol-phosphate aminotransferase: C0557_16325; aromatic-amino-acid transaminase: C0557_00240, C0557_23080.

[Tyrosine biosynthesis, chorismate => HPP => tyrosine (module M00025, complete in this genome)]
Step 1: Chorismate <=> Prephenate. Reaction R01715 (C0557_00270, C0557_13685, pheA, tyrA), as in step 1 of module M00024.
Step 2: Prephenate <=> 3-(4-Hydroxyphenyl)pyruvate. Prephenate + NAD+ <=> 3-(4-Hydroxyphenyl)pyruvate + CO2 + NADH + H+ (R01728, EC 1.3.1.12). Catalysed by chorismate mutase / prephenate dehydrogenase: tyrA.
Step 3: 3-(4-Hydroxyphenyl)pyruvate <=> L-Tyrosine. L-Tyrosine + 2-Oxoglutarate <=> 3-(4-Hydroxyphenyl)pyruvate + L-Glutamate (R00734, EC 2.6.1.1, 2.6.1.57, 2.6.1.9). Catalysed by aspartate aminotransferase: C0557_08320; histidinol-phosphate aminotransferase: C0557_16325; aromatic-amino-acid transaminase: C0557_00240, C0557_23080.

[Further reactions]
Prephenate => L-Arogenate. Oxaloacetate + L-Arogenate <=> L-Aspartate + Prephenate (R01731, EC 2.6.1.57). Catalysed by aromatic-amino-acid transaminase: C0557_00240, C0557_23080.
L-Arogenate => L-Phenylalanine. L-Arogenate <=> L-Phenylalanine + H2O + CO2 (R00691, EC 4.2.1.51). Catalysed by chorismate mutase / prephenate dehydratase: pheA.
Shikimate <=> 3-Dehydroshikimate. Shikimate + PQQ <=> 3-Dehydroshikimate + PQQH2 (R02415, EC 1.1.5.8). Catalysed by quinate dehydrogenase (quinone): C0557_12660.
Shikimate <=> 3-Dehydroshikimate. Shikimate + NAD+ <=> 3-Dehydroshikimate + NADH + H+ (R06847, EC 1.1.1.282). Catalysed by quinate/shikimate dehydrogenase: C0557_15830.
Indoleglycerol phosphate <=> Indole. Indoleglycerol phosphate <=> Indole + D-Glyceraldehyde 3-phosphate (R02340, EC 4.2.1.20). Catalysed by tryptophan synthase alpha chain: C0557_13185; tryptophan synthase beta chain: trpB.
Indole => L-Tryptophan. L-Serine + Indole <=> L-Tryptophan + H2O (R00674, EC 4.2.1.20). Catalysed by tryptophan synthase alpha chain: C0557_13185; tryptophan synthase beta chain: trpB.
Quinate <=> 3-Dehydroquinate. Quinate + NAD+ <=> 3-Dehydroquinate + NADH + H+ (R01872, EC 1.1.1.282). Catalysed by quinate/shikimate dehydrogenase: C0557_15830.
Quinate <=> 3-Dehydroquinate. Quinate + PQQ <=> PQQH2 + 3-Dehydroquinate (R01873, EC 1.1.5.8). Catalysed by quinate dehydrogenase (quinone): C0557_12660.
Quinate <=> 3-Dehydroquinate. Quinate + NADP+ <=> 3-Dehydroquinate + NADPH + H+ (R06846, EC 1.1.1.282). Catalysed by quinate/shikimate dehydrogenase: C0557_15830.

[Modules complete in this genome]
Shikimate pathway, phosphoenolpyruvate + erythrose-4P => chorismate (M00022)
Tryptophan biosynthesis, chorismate => tryptophan (M00023)
Phenylalanine biosynthesis, chorismate => phenylpyruvate => phenylalanine (M00024)
Tyrosine biosynthesis, chorismate => HPP => tyrosine (M00025)
